Dimethylallyl diphosphate biosynthesis in Mycolicibacterium rhodesiae

Class: Isoprenoid biosynthesis. Proteins placed by automatic annotation (unreviewed entries).

Sub-pathway: dimethylallyl diphosphate from (2E)-4-hydroxy-3-methylbutenyl diphosphate
Step 1 of 1: 4-hydroxy-3-methylbut-2-enyl diphosphate reductase (EC 1.17.7.4). Genes: ispH (BST42_20500, A0A1X0IP69)
  dimethylallyl diphosphate + 2 oxidized [2Fe-2S]-[ferredoxin] + H2O = (2E)-4-hydroxy-3-methylbut-2-enyl diphosphate + 2 reduced [2Fe-2S]-[ferredoxin] + 2 H(+) [RHEA:24825]
  isopentenyl diphosphate + 2 oxidized [2Fe-2S]-[ferredoxin] + H2O = (2E)-4-hydroxy-3-methylbut-2-enyl diphosphate + 2 reduced [2Fe-2S]-[ferredoxin] + 2 H(+) [RHEA:24488]
